Aromatic amino acid biosynthesis in Pseudorhodoplanes sinuspersici RIPI110

Genome GCF_002119765.1 (Alphaproteobacteria); 17 of 23 orthologous groups present.

- AroG2, 3-deoxy-D-arabino-heptulosonate 7-phosphate (DAHP) synthase (COG3200; EC 2.5.1.54): CAK95_RS19955 (WP_086089504.1, 462 aa)
- AroB, 3-dehydroquinate synthetase (COG0337; EC 4.2.3.4): CAK95_RS10505 (WP_086087874.1, 375 aa)
- AroQ, 3-dehydroquinate dehydratase (COG0757; EC 4.2.1.10): CAK95_RS16915 (WP_086088961.1, 156 aa), CAK95_RS25240 (WP_086090425.1, 149 aa)
- AroE, Shikimate 5-dehydrogenase (COG0169; EC 1.1.1.25): CAK95_RS10050 (WP_086087793.1, 280 aa)
- AroK, Shikimate kinase (COG0703; EC 2.7.1.71): CAK95_RS09720 (WP_157699577.1, 303 aa), CAK95_RS10500 (WP_086087873.1, 204 aa)
- AroA, 5-enolpyruvylshikimate-3-phosphate synthase (COG0128; EC 2.5.1.19): CAK95_RS10915 (WP_086087942.1, 446 aa)
- AroC, Chorismate synthase (COG0082; EC 4.2.3.5): CAK95_RS15890 (WP_086088787.1, 374 aa)
- PheA, Chorismate mutase (COG1605; EC 5.4.99.5): CAK95_RS12155 (WP_086088158.1, 280 aa)
- PheA2, Prephenate dehydratase (COG0077; EC 4.2.1.51): CAK95_RS06745 (WP_086087219.1, 285 aa)
- TyrA, Prephenate dehydrogenase (COG0287; EC 1.3.1.12): CAK95_RS12145 (WP_086088157.1, 322 aa)
- TrpE, Anthranilate/para-aminobenzoate synthases component I (COG0147): CAK95_RS23105 (WP_086090054.1, 504 aa)
- PabA, Anthranilate/para-aminobenzoate synthase component II (glutamine amidotransferase) (COG0512): CAK95_RS23090 (WP_086090052.1, 201 aa)
- TrpD, Anthranilate phosphoribosyltransferase glycosyltransferase domain (COG0547; EC 2.4.2.18): CAK95_RS23085 (WP_086091603.1, 338 aa)
- TrpF, Phosphoribosylanthranilate isomerase (COG0135; EC 5.3.1.24): CAK95_RS10960 (WP_086087950.1, 231 aa)
- TrpC, Indole-3-glycerol phosphate synthase (COG0134; EC 4.1.1.48): CAK95_RS23080 (WP_086091602.1, 269 aa)
- TrpA, Tryptophan synthase alpha chain (COG0159; EC 4.2.1.20): CAK95_RS10970 (WP_086087952.1, 279 aa)
- TrpB, Tryptophan synthase beta chain (COG0133; EC 4.2.1.20): CAK95_RS10965 (WP_086087951.1, 405 aa)
Not found in this genome: AroGA (COG2876), AroG1 (COG0722), AroD (COG0710), AroK2 (COG1685), AroH (COG4401), TrpB2 (COG1350)
